Serotonin biosynthesis in Phyllostomus discolor

Class: Aromatic compound metabolism. Proteins placed by automatic annotation (unreviewed entries).

Sub-pathway: serotonin from L-tryptophan
Step 1 of 2: tryptophan 5-monooxygenase (EC 1.14.16.4). Genes: TPH1 (A0A6J2LYF3), TPH2 (A0A6J2NDE0)
  (6R)-L-erythro-5,6,7,8-tetrahydrobiopterin + L-tryptophan + O2 = 5-hydroxy-L-tryptophan + (4aS,6R)-4a-hydroxy-L-erythro-5,6,7,8-tetrahydrobiopterin [RHEA:16709]
